MapMan bin: RNA processing > RNA modification > adenosine deamination > TAD2-TAD3 tRNA adenosine deaminase complex > component TAD3
Species: Arabidopsis thaliana
Database: MapMan bin assignment (PLAZA 5.0)
Identifier: 16.5.1.2.2
Parent bin: RNA processing > RNA modification > adenosine deamination > TAD2-TAD3 tRNA adenosine deaminase complex

Genes assigned to this bin (1):
- EMB2820 (Cytidine/deoxycytidylate deaminase family protein)
